One subsystem of EMBL GEMs Acuticoccus yangtzensis JL1095, a genome-scale metabolic model of Acuticoccus yangtzensis JL1095: 137 reactions and 19 genes.
The model file names no subsystems; reactions are grouped by the subsystem or pathway that their identifiers have in BiGG, VMH, KEGG or MetaCyc, so a group may be only a fragment of its pathway.

1. Acyl-(acyl carrier protein):phosphate acyltransferase (C12:0)
   Dodecanoyl-ACP (n-C12:0ACP) + H+ + Phosphate -> Acyl carrier protein + Dodecanoly-phosphate (n-C12:0)  (cytosol)
   Genes: WP_075220958.1 or (WP_075220958.1 and WP_075221129.1)

2. Acyl-phosphate:glycerol-3-phosphate acyltransferase (C12:0)
   Dodecanoly-phosphate (n-C12:0) + Glycerol 3-phosphate -> 1-dodecanoyl-sn-glycerol 3-phosphate + H+ + Phosphate  (cytosol)
   Genes: WP_075219339.1

3. 1-tetradecanoyl-sn-glycerol 3-phosphate O-acyltransferase (n-C12:0), EC 2.3.1.51
   1-dodecanoyl-sn-glycerol 3-phosphate + Dodecanoyl-ACP (n-C12:0ACP) -> Acyl carrier protein + 1,2-didodecanoyl-sn-glycerol 3-phosphate  (cytosol)
   Genes: WP_083660415.1

4. CDP-diacylglycerol synthetase (n-C12:0), EC 2.7.7.41
   CTP + H+ + 1,2-didodecanoyl-sn-glycerol 3-phosphate -> CDP-1,2-didodecanoylglycerol + Diphosphate  (cytosol)
   Genes: WP_083659936.1

5. Phosphatidylglycerol synthase (n-C12:0), EC 2.7.8.5
   CDP-1,2-didodecanoylglycerol + Glycerol 3-phosphate -> CMP + H+ + Phosphatidylglycerophosphate (didodecanoyl, n-C12:0)  (cytosol)
   Genes: WP_075222450.1

6. Phosphatidylserine syntase (n-C12:0), EC 2.7.8.8
   CDP-1,2-didodecanoylglycerol + L-Serine -> CMP + H+ + Phosphatidylserine (didodecanoyl, n-C12:0)  (cytosol)

7. Phosphatidylserine decarboxylase (n-C12:0), EC 4.1.1.65
   H+ + Phosphatidylserine (didodecanoyl, n-C12:0) -> CO2 + Phosphatidylethanolamine (didodecanoyl, n-C12:0)  (cytosol)

8. Acylphosphatase (C12:0)
   Dodecanoly-phosphate (n-C12:0) + H2O -> Dodecanoate (n-C12:0) + 2 H+ + Phosphate  (cytosol)
   Genes: WP_075219694.1

9. 2-acyl-glycerophospho-ethanolamine acyltransferase (n-C12:0)
   2-Acyl-sn-glycero-3-phosphoethanolamine (n-C12:0) + ATP + Dodecanoate (n-C12:0) -> AMP + Phosphatidylethanolamine (didodecanoyl, n-C12:0) + Diphosphate  (cytosol)
   Genes: WP_075221452.1

10. 2-acyl-glycerophospho-glycerol acyltransferase (n-C12:0)
   2-Acyl-sn-glycero-3-phosphoglycerol (n-C12:0) + ATP + Dodecanoate (n-C12:0) -> AMP + Phosphatidylglycerol (didodecanoyl, n-C12:0) + Diphosphate  (cytosol)
   Genes: WP_075221452.1

11. Acyl-(acyl carrier protein):phosphate acyltransferase (C14:0)
   H+ + Myristoyl-ACP (n-C14:0ACP) + Phosphate -> Acyl carrier protein + Tetradecanoyl-phosphate (n-C14:0)  (cytosol)
   Genes: WP_075220958.1 or (WP_075220958.1 and WP_075221129.1)

12. Acyl-phosphate:glycerol-3-phosphate acyltransferase (C14:0)
   Glycerol 3-phosphate + Tetradecanoyl-phosphate (n-C14:0) -> 1-tetradecanoyl-sn-glycerol 3-phosphate + H+ + Phosphate  (cytosol)
   Genes: WP_075219339.1

13. 1-tetradecanoyl-sn-glycerol 3-phosphate O-acyltransferase (n-C14:0), EC 2.3.1.51
   1-tetradecanoyl-sn-glycerol 3-phosphate + Myristoyl-ACP (n-C14:0ACP) -> Acyl carrier protein + 1,2-ditetradecanoyl-sn-glycerol 3-phosphate  (cytosol)
   Genes: WP_083660415.1

14. CDP-diacylglycerol synthetase (n-C14:0), EC 2.7.7.41
   CTP + H+ + 1,2-ditetradecanoyl-sn-glycerol 3-phosphate -> CDP-1,2-ditetradecanoylglycerol + Diphosphate  (cytosol)
   Genes: WP_083659936.1

15. Phosphatidylglycerol synthase (n-C14:0)
   CDP-1,2-ditetradecanoylglycerol + Glycerol 3-phosphate -> CMP + H+ + Phosphatidylglycerophosphate (ditetradecanoyl, n-C14:0)  (cytosol)
   Genes: WP_075222450.1

16. Acylphosphatase (C14:0)
   H2O + Tetradecanoyl-phosphate (n-C14:0) -> 2 H+ + Phosphate + Tetradecanoate (n-C14:0)  (cytosol)
   Genes: WP_075219694.1

17. 2-acyl-glycerophospho-ethanolamine acyltransferase (n-C14:0)
   2-Acyl-sn-glycero-3-phosphoethanolamine (n-C14:0) + ATP + Tetradecanoate (n-C14:0) -> AMP + Phosphatidylethanolamine (ditetradecanoyl, n-C14:0) + Diphosphate  (cytosol)
   Genes: WP_075221452.1

18. 2-acyl-glycerophospho-glycerol acyltransferase (n-C14:0)
   2-Acyl-sn-glycero-3-phosphoglycerol (n-C14:0) + ATP + Tetradecanoate (n-C14:0) -> AMP + Phosphatidylglycerol (ditetradecanoyl, n-C14:0) + Diphosphate  (cytosol)
   Genes: WP_075221452.1

19. Acyl-(acyl carrier protein):phosphate acyltransferase (C14:1)
   H+ + Phosphate + Cis-tetradec-7-enoyl-[acyl-carrier protein] (n-C14:1) -> Acyl carrier protein + Tetradecanoyl-phosphate (n-C14:1)  (cytosol)
   Genes: WP_075220958.1 or (WP_075220958.1 and WP_075221129.1)

20. Acyl-phosphate:glycerol-3-phosphate acyltransferase (C14:1)
   Glycerol 3-phosphate + Tetradecanoyl-phosphate (n-C14:1) -> 1-tetradec-7-enoyl-sn-glycerol 3-phosphate + H+ + Phosphate  (cytosol)
   Genes: WP_075219339.1

21. 1-tetradec-7-enoyl-sn-glycerol 3-phosphate O-acyltransferase (n-C14:1), EC 2.3.1.51
   1-tetradec-7-enoyl-sn-glycerol 3-phosphate + Cis-tetradec-7-enoyl-[acyl-carrier protein] (n-C14:1) -> Acyl carrier protein + 1,2-ditetradec-7-enoyl-sn-glycerol 3-phosphate  (cytosol)
   Genes: WP_083660415.1

22. CDP-diacylglycerol synthetase (n-C14:1), EC 2.7.7.41
   CTP + H+ + 1,2-ditetradec-7-enoyl-sn-glycerol 3-phosphate -> CDP-1,2-ditetradec-7-enoylglycerol + Diphosphate  (cytosol)
   Genes: WP_083659936.1

23. Phosphatidylglycerol synthase (n-C14:1)
   CDP-1,2-ditetradec-7-enoylglycerol + Glycerol 3-phosphate -> CMP + H+ + Phosphatidylglycerophosphate (ditetradec-7-enoyl, n-C14:1)  (cytosol)
   Genes: WP_075222450.1

24. Phosphatidylserine syntase (n-C14:1)
   CDP-1,2-ditetradec-7-enoylglycerol + L-Serine -> CMP + H+ + Phosphatidylserine (ditetradec-7-enoyl, n-C14:1)  (cytosol)

25. Phosphatidylserine decarboxylase (n-C14:1)
   H+ + Phosphatidylserine (ditetradec-7-enoyl, n-C14:1) -> CO2 + Phosphatidylethanolamine (ditetradec-7-enoyl, n-C14:1)  (cytosol)

26. Acylphosphatase (C14:1)
   H2O + Tetradecanoyl-phosphate (n-C14:1) -> 2 H+ + Phosphate + Tetradecenoate (n-C14:1)  (cytosol)
   Genes: WP_075219694.1

27. 2-acyl-glycerophospho-ethanolamine acyltransferase (n-C14:1)
   2-Acyl-sn-glycero-3-phosphoethanolamine (n-C14:1) + ATP + Tetradecenoate (n-C14:1) -> AMP + Phosphatidylethanolamine (ditetradec-7-enoyl, n-C14:1) + Diphosphate  (cytosol)
   Genes: WP_075221452.1

28. 2-acyl-glycerophospho-glycerol acyltransferase (n-C14:1)
   2-Acyl-sn-glycero-3-phosphoglycerol (n-C14:1) + ATP + Tetradecenoate (n-C14:1) -> AMP + Phosphatidylglycerol (ditetradec-7-enoyl, n-C14:1) + Diphosphate  (cytosol)
   Genes: WP_075221452.1

29. Acyl-(acyl carrier protein):phosphate acyltransferase (C16:0)
   H+ + Palmitoyl-ACP (n-C16:0ACP) + Phosphate -> Acyl carrier protein + Hexadecanoyl-phosphate (n-C16:0)  (cytosol)
   Genes: WP_075220958.1 or (WP_075220958.1 and WP_075221129.1)

30. Acyl-phosphate:glycerol-3-phosphate acyltransferase (C16:0)
   Glycerol 3-phosphate + Hexadecanoyl-phosphate (n-C16:0) -> 1-hexadecanoyl-sn-glycerol 3-phosphate + H+ + Phosphate  (cytosol)
   Genes: WP_075219339.1

31. 1-hexadecanoyl-sn-glycerol 3-phosphate O-acyltransferase (n-C16:0), EC 2.3.1.51
   1-hexadecanoyl-sn-glycerol 3-phosphate + Palmitoyl-ACP (n-C16:0ACP) -> Acyl carrier protein + 1,2-dihexadecanoyl-sn-glycerol 3-phosphate  (cytosol)
   Genes: WP_083660415.1

32. CDP-diacylglycerol synthetase (n-C16:0), EC 2.7.7.41
   CTP + H+ + 1,2-dihexadecanoyl-sn-glycerol 3-phosphate -> CDP-1,2-dihexadecanoylglycerol + Diphosphate  (cytosol)
   Genes: WP_083659936.1

33. Phosphatidylglycerol synthase (n-C16:0), EC 2.7.8.5
   CDP-1,2-dihexadecanoylglycerol + Glycerol 3-phosphate -> CMP + H+ + Phosphatidylglycerophosphate (dihexadecanoyl, n-C16:0)  (cytosol)
   Genes: WP_075222450.1

34. Phosphatidylserine syntase (n-C16:0), EC 2.7.8.8
   CDP-1,2-dihexadecanoylglycerol + L-Serine -> CMP + H+ + Phosphatidylserine (dihexadecanoyl, n-C16:0)  (cytosol)

35. Phosphatidylserine decarboxylase (n-C16:0), EC 4.1.1.65
   H+ + Phosphatidylserine (dihexadecanoyl, n-C16:0) -> CO2 + Phosphatidylethanolamine (dihexadecanoyl, n-C16:0)  (cytosol)

36. Acylphosphatase (C16:0)
   H2O + Hexadecanoyl-phosphate (n-C16:0) -> 2 H+ + Hexadecanoate (n-C16:0) + Phosphate  (cytosol)
   Genes: WP_075219694.1

37. 2-acyl-glycerophospho-ethanolamine acyltransferase (n-C16:0), EC 2.3.1.40
   2-Acyl-sn-glycero-3-phosphoethanolamine (n-C16:0) + ATP + Hexadecanoate (n-C16:0) -> AMP + Phosphatidylethanolamine (dihexadecanoyl, n-C16:0) + Diphosphate  (cytosol)
   Genes: WP_075221452.1

38. 2-acyl-glycerophospho-glycerol acyltransferase (n-C16:0)
   2-Acyl-sn-glycero-3-phosphoglycerol (n-C16:0) + ATP + Hexadecanoate (n-C16:0) -> AMP + Phosphatidylglycerol (dihexadecanoyl, n-C16:0) + Diphosphate  (cytosol)
   Genes: WP_075221452.1

39. Acyl-(acyl carrier protein):phosphate acyltransferase (C16:1)
   H+ + Cis-hexadec-9-enoyl-[acyl-carrier protein] (n-C16:1) + Phosphate -> Acyl carrier protein + Hexadecanoyl-phosphate (n-C16:1)  (cytosol)
   Genes: WP_075220958.1 or (WP_075220958.1 and WP_075221129.1)

40. Acyl-phosphate:glycerol-3-phosphate acyltransferase (C16:1)
   Glycerol 3-phosphate + Hexadecanoyl-phosphate (n-C16:1) -> 1-hexadec-9-enoyl-sn-glycerol 3-phosphate + H+ + Phosphate  (cytosol)
   Genes: WP_075219339.1

41. 1-hexadec-7-enoyl-sn-glycerol 3-phosphate O-acyltransferase (n-C16:1), EC 2.3.1.51
   1-hexadec-9-enoyl-sn-glycerol 3-phosphate + Cis-hexadec-9-enoyl-[acyl-carrier protein] (n-C16:1) -> Acyl carrier protein + 1,2-dihexadec-9-enoyl-sn-glycerol 3-phosphate  (cytosol)
   Genes: WP_083660415.1

42. CDP-diacylglycerol synthetase (n-C16:1), EC 2.7.7.41
   CTP + H+ + 1,2-dihexadec-9-enoyl-sn-glycerol 3-phosphate -> CDP-1,2-dihexadec-9-enoylglycerol + Diphosphate  (cytosol)
   Genes: WP_083659936.1

43. Phosphatidylglycerol synthase (n-C16:1), EC 2.7.8.5
   CDP-1,2-dihexadec-9-enoylglycerol + Glycerol 3-phosphate -> CMP + H+ + Phosphatidylglycerophosphate (dihexadec-9-enoyl, n-C16:1)  (cytosol)
   Genes: WP_075222450.1

44. Phosphatidylserine syntase (n-C16:1), EC 2.7.8.8
   CDP-1,2-dihexadec-9-enoylglycerol + L-Serine -> CMP + H+ + Phosphatidylserine (dihexadec-9-enoyl, n-C16:1)  (cytosol)

45. Phosphatidylserine decarboxylase (n-C16:1), EC 4.1.1.65
   H+ + Phosphatidylserine (dihexadec-9-enoyl, n-C16:1) -> CO2 + Phosphatidylethanolamine (dihexadec-9enoyl, n-C16:1)  (cytosol)

46. Acylphosphatase (C16:1)
   H2O + Hexadecanoyl-phosphate (n-C16:1) -> 2 H+ + Hexadecenoate (n-C16:1) + Phosphate  (cytosol)
   Genes: WP_075219694.1

47. 2-acyl-glycerophospho-ethanolamine acyltransferase (n-C16:1)
   2-Acyl-sn-glycero-3-phosphoethanolamine (n-C16:1) + ATP + Hexadecenoate (n-C16:1) -> AMP + Phosphatidylethanolamine (dihexadec-9enoyl, n-C16:1) + Diphosphate  (cytosol)
   Genes: WP_075221452.1

48. 2-acyl-glycerophospho-glycerol acyltransferase (n-C16:1)
   2-Acyl-sn-glycero-3-phosphoglycerol (n-C16:1) + ATP + Hexadecenoate (n-C16:1) -> AMP + Phosphatidylglycerol (dihexadec-9-enoyl, n-C16:1) + Diphosphate  (cytosol)
   Genes: WP_075221452.1

49. Acyl-(acyl carrier protein):phosphate acyltransferase (C18:0)
   H+ + Octadecanoyl-ACP (n-C18:0ACP) + Phosphate -> Acyl carrier protein + Octadecanoyl-phosphate (n-C18:0)  (cytosol)
   Genes: WP_075220958.1 or (WP_075220958.1 and WP_075221129.1)

50. Acyl-phosphate:glycerol-3-phosphate acyltransferase (C18:0)
   Glycerol 3-phosphate + Octadecanoyl-phosphate (n-C18:0) -> 1-octadecanoyl-sn-glycerol 3-phosphate + H+ + Phosphate  (cytosol)
   Genes: WP_075219339.1

51. 1-octadecanoyl-sn-glycerol 3-phosphate O-acyltransferase (n-C18:0), EC 2.3.1.51
   1-octadecanoyl-sn-glycerol 3-phosphate + Octadecanoyl-ACP (n-C18:0ACP) -> Acyl carrier protein + 1,2-dioctadecanoyl-sn-glycerol 3-phosphate  (cytosol)
   Genes: WP_083660415.1

52. CDP-diacylglycerol synthetase (n-C18:0), EC 2.7.7.41
   CTP + H+ + 1,2-dioctadecanoyl-sn-glycerol 3-phosphate -> CDP-1,2-dioctadecanoylglycerol + Diphosphate  (cytosol)
   Genes: WP_083659936.1

53. Phosphatidylglycerol synthase (n-C18:0), EC 2.7.8.5
   CDP-1,2-dioctadecanoylglycerol + Glycerol 3-phosphate -> CMP + H+ + Phosphatidylglycerophosphate (dioctadecanoyl, n-C18:0)  (cytosol)
   Genes: WP_075222450.1

54. Phosphatidylserine syntase (n-C18:0), EC 2.7.8.8
   CDP-1,2-dioctadecanoylglycerol + L-Serine -> CMP + H+ + Phosphatidylserine (dioctadecanoyl, n-C18:0)  (cytosol)

55. Phosphatidylserine decarboxylase (n-C18:0), EC 4.1.1.65
   H+ + Phosphatidylserine (dioctadecanoyl, n-C18:0) -> CO2 + Phosphatidylethanolamine (dioctadecanoyl, n-C18:0)  (cytosol)

56. Acylphosphatase (C18:0)
   H2O + Octadecanoyl-phosphate (n-C18:0) -> 2 H+ + Octadecanoate (n-C18:0) + Phosphate  (cytosol)
   Genes: WP_075219694.1

57. 2-acyl-glycerophospho-ethanolamine acyltransferase (n-C18:0), EC 2.3.1.40
   2-Acyl-sn-glycero-3-phosphoethanolamine (n-C18:0) + ATP + Octadecanoate (n-C18:0) -> AMP + Phosphatidylethanolamine (dioctadecanoyl, n-C18:0) + Diphosphate  (cytosol)
   Genes: WP_075221452.1

58. 2-acyl-glycerophospho-glycerol acyltransferase (n-C18:0)
   2-Acyl-sn-glycero-3-phosphoglycerol (n-C18:0) + ATP + Octadecanoate (n-C18:0) -> AMP + Phosphatidylglycerol (dioctadecanoyl, n-C18:0) + Diphosphate  (cytosol)
   Genes: WP_075221452.1

59. Acyl-(acyl carrier protein):phosphate acyltransferase (C18:1)
   H+ + Cis-octadec-11-enoyl-[acyl-carrier protein] (n-C18:1) + Phosphate -> Acyl carrier protein + Octadecanoyl-phosphate (n-C18:1)  (cytosol)
   Genes: WP_075220958.1 or (WP_075220958.1 and WP_075221129.1)

60. Acyl-phosphate:glycerol-3-phosphate acyltransferase (C18:1)
   Glycerol 3-phosphate + Octadecanoyl-phosphate (n-C18:1) -> 1-octadec-11-enoyl-sn-glycerol 3-phosphate + H+ + Phosphate  (cytosol)
   Genes: WP_075219339.1

61. 1-octadec-7-enoyl-sn-glycerol 3-phosphate O-acyltransferase (n-C18:1), EC 2.3.1.51
   1-octadec-11-enoyl-sn-glycerol 3-phosphate + Cis-octadec-11-enoyl-[acyl-carrier protein] (n-C18:1) -> Acyl carrier protein + 1,2-dioctadec-11-enoyl-sn-glycerol 3-phosphate  (cytosol)
   Genes: WP_083660415.1

62. CDP-diacylglycerol synthetase (n-C18:1), EC 2.7.7.41
   CTP + H+ + 1,2-dioctadec-11-enoyl-sn-glycerol 3-phosphate -> CDP-1,2-dioctadec-11-enoylglycerol + Diphosphate  (cytosol)
   Genes: WP_083659936.1

63. Phosphatidylglycerol synthase (n-C18:1), EC 2.7.8.5
   CDP-1,2-dioctadec-11-enoylglycerol + Glycerol 3-phosphate -> CMP + H+ + Phosphatidylglycerophosphate (dioctadec-11-enoyl, n-C18:1)  (cytosol)
   Genes: WP_075222450.1

64. Phosphatidylserine syntase (n-C18:1), EC 2.7.8.8
   CDP-1,2-dioctadec-11-enoylglycerol + L-Serine -> CMP + H+ + Phosphatidylserine (dioctadec-11-enoyl, n-C18:1)  (cytosol)

65. Phosphatidylserine decarboxylase (n-C18:1), EC 4.1.1.65
   H+ + Phosphatidylserine (dioctadec-11-enoyl, n-C18:1) -> CO2 + Phosphatidylethanolamine (dioctadec-11-enoyl, n-C18:1)  (cytosol)

66. Acylphosphatase (C18:1)
   H2O + Octadecanoyl-phosphate (n-C18:1) -> 2 H+ + Octadecenoate (n-C18:1) + Phosphate  (cytosol)
   Genes: WP_075219694.1

67. 2-acyl-glycerophospho-ethanolamine acyltransferase (n-C18:1)
   2-Acyl-sn-glycero-3-phosphoethanolamine (n-C18:1) + ATP + Octadecenoate (n-C18:1) -> AMP + Phosphatidylethanolamine (dioctadec-11-enoyl, n-C18:1) + Diphosphate  (cytosol)
   Genes: WP_075221452.1

68. 2-acyl-glycerophospho-glycerol acyltransferase (n-C18:1)
   2-Acyl-sn-glycero-3-phosphoglycerol (n-C18:1) + ATP + Octadecenoate (n-C18:1) -> AMP + Phosphatidylglycerol (dioctadec-11-enoyl, n-C18:1) + Diphosphate  (cytosol)
   Genes: WP_075221452.1

69. Aldose reductase (acetol)
   Acetol + H+ + NADH -> (R)-Propane-1,2-diol + NAD+  (cytosol)
   Genes: WP_075219532.1

70. Glycerophosphodiester phosphodiesterase (Glycerophosphoethanolamine), EC 3.1.4.46
   Sn-Glycero-3-phosphoethanolamine + H2O -> Ethanolamine + Glycerol 3-phosphate + H+  (periplasm)
   Genes: WP_075219333.1

71. Glycerophosphodiester phosphodiesterase (Glycerophosphoserine), EC 3.1.4.46
   Glycerophosphoserine + H2O -> Glycerol 3-phosphate + H+ + L-Serine  (periplasm)
   Genes: WP_075219333.1

72. Lysophospholipase L2 (2-acylglycerophosphoethanolamine, n-C12:0)
   2-Acyl-sn-glycero-3-phosphoethanolamine (n-C12:0) + H2O -> Dodecanoate (n-C12:0) + Sn-Glycero-3-phosphoethanolamine + H+  (cytosol)
   Genes: WP_083660259.1

73. Glycerophosphodiester phosphodiesterase (Glycerophosphoethanolamine), EC 3.1.4.46
   Sn-Glycero-3-phosphoethanolamine + H2O -> Ethanolamine + Glycerol 3-phosphate + H+  (cytosol)
   Genes: WP_075219333.1 or WP_075220005.1 or WP_075222619.1

74. Glycerol-3-phosphate dehydrogenase (NAD), EC 1.1.1.94
   Glycerol 3-phosphate + NAD+ <-> Dihydroxyacetone phosphate + H+ + NADH  (cytosol)
   Genes: WP_075222840.1 or WP_083659971.1

75. Glycerol-3-phosphate dehydrogenase (NADP), EC 1.1.1.94
   Dihydroxyacetone phosphate + H+ + NADPH -> Glycerol 3-phosphate + NADP+  (cytosol)
   Genes: WP_075222840.1

76. Lysophospholipase L2 (2-acylglycerophosphoethanolamine, n-C14:1)
   2-Acyl-sn-glycero-3-phosphoethanolamine (n-C14:1) + H2O -> Sn-Glycero-3-phosphoethanolamine + H+ + Tetradecenoate (n-C14:1)  (cytosol)
   Genes: WP_083660259.1

77. Lysophospholipase L2 (2-acylglycerophosphoethanolamine, n-C16:0), EC 3.1.1.5
   2-Acyl-sn-glycero-3-phosphoethanolamine (n-C16:0) + H2O -> Sn-Glycero-3-phosphoethanolamine + H+ + Hexadecanoate (n-C16:0)  (cytosol)
   Genes: WP_083660174.1 or WP_083660259.1

78. Lysophospholipase L2 (2-acylglycerophosphoethanolamine, n-C16:1)
   2-Acyl-sn-glycero-3-phosphoethanolamine (n-C16:1) + H2O -> Sn-Glycero-3-phosphoethanolamine + H+ + Hexadecenoate (n-C16:1)  (cytosol)
   Genes: WP_083660259.1

79. Lysophospholipase L2 (2-acylglycerophosphoethanolamine, n-C18:0), EC 3.1.1.5
   2-Acyl-sn-glycero-3-phosphoethanolamine (n-C18:0) + H2O -> Sn-Glycero-3-phosphoethanolamine + H+ + Octadecanoate (n-C18:0)  (cytosol)
   Genes: WP_083660174.1 or WP_083660259.1

80. Lysophospholipase L2 (2-acylglycerophosphoethanolamine, n-C18:1)
   2-Acyl-sn-glycero-3-phosphoethanolamine (n-C18:1) + H2O -> Sn-Glycero-3-phosphoethanolamine + H+ + Octadecenoate (n-C18:1)  (cytosol)
   Genes: WP_083660259.1

81. Lysophospholipase L2 (2-acylglycerophosphoglycerol, n-C12:0)
   2-Acyl-sn-glycero-3-phosphoglycerol (n-C12:0) + H2O -> Dodecanoate (n-C12:0) + Glycerophosphoglycerol + H+  (cytosol)
   Genes: WP_083660259.1

82. Glycerophosphodiester phosphodiesterase (Glycerophosphoglycerol), EC 3.1.4.46
   Glycerophosphoglycerol + H2O -> Glycerol + Glycerol 3-phosphate + H+  (cytosol)
   Genes: WP_075219333.1 or WP_075220005.1 or WP_075222619.1

83. Lysophospholipase L2 (2-acylglycerophosphoglycerol, n-C14:0)
   2-Acyl-sn-glycero-3-phosphoglycerol (n-C14:0) + H2O -> Glycerophosphoglycerol + H+ + Tetradecanoate (n-C14:0)  (cytosol)
   Genes: WP_083660259.1

84. Lysophospholipase L2 (2-acylglycerophosphoglycerol, n-C14:1)
   2-Acyl-sn-glycero-3-phosphoglycerol (n-C14:1) + H2O -> Glycerophosphoglycerol + H+ + Tetradecenoate (n-C14:1)  (cytosol)
   Genes: WP_083660259.1

85. Lysophospholipase L2 (2-acylglycerophosphoglycerol, n-C16:0)
   2-Acyl-sn-glycero-3-phosphoglycerol (n-C16:0) + H2O -> Glycerophosphoglycerol + H+ + Hexadecanoate (n-C16:0)  (cytosol)
   Genes: WP_083660259.1

86. Lysophospholipase L2 (2-acylglycerophosphoglycerol, n-C16:1)
   2-Acyl-sn-glycero-3-phosphoglycerol (n-C16:1) + H2O -> Glycerophosphoglycerol + H+ + Hexadecenoate (n-C16:1)  (cytosol)
   Genes: WP_083660259.1

87. Lysophospholipase L2 (2-acylglycerophosphoglycerol, n-C18:0)
   2-Acyl-sn-glycero-3-phosphoglycerol (n-C18:0) + H2O -> Glycerophosphoglycerol + H+ + Octadecanoate (n-C18:0)  (cytosol)
   Genes: WP_083660259.1

88. Lysophospholipase L2 (2-acylglycerophosphoglycerol, n-C18:1)
   2-Acyl-sn-glycero-3-phosphoglycerol (n-C18:1) + H2O -> Glycerophosphoglycerol + H+ + Octadecenoate (n-C18:1)  (cytosol)
   Genes: WP_083660259.1

89. Phosphatidylglycerol phosphate phosphatase (periplasm, n-C14:0), EC 3.1.3.27
   H2O + Phosphatidylglycerophosphate (didodecanoyl, n-C12:0) -> Phosphatidylglycerol (didodecanoyl, n-C12:0) + Phosphate  (periplasm)

90. Cardiolipin synthase (periplasmic, n-C12:0)
   2 Phosphatidylglycerol (didodecanoyl, n-C12:0) <-> Cardiolipin (tetradodecanoyl, n-C12:0) + Glycerol  (periplasm)
   Genes: WP_075220743.1 or WP_075223251.1

91. Cardiolipin hydrolase (periplasm, n-C12:0)
   Cardiolipin (tetradodecanoyl, n-C12:0) + H2O -> H+ + 1,2-didodecanoyl-sn-glycerol 3-phosphate + Phosphatidylglycerol (didodecanoyl, n-C12:0)  (periplasm)

92. Phospholipase A2 (phosphatidate, n-C12:0) (periplasm), EC 3.1.1.4
   H2O + 1,2-didodecanoyl-sn-glycerol 3-phosphate -> 1-dodecanoyl-sn-glycerol 3-phosphate + Dodecanoate (n-C12:0) + H+  (periplasm)

93. Lysophospholipase L1 (2-acylglycerophosphotidate, n-C12:0) (periplasm), EC 3.1.1.5
   1-dodecanoyl-sn-glycerol 3-phosphate + H2O -> Dodecanoate (n-C12:0) + Glycerol 3-phosphate + H+  (periplasm)
   Genes: WP_075220652.1

94. Phospholipase A1 (phosphatidylglycerol, n-C12:0) (periplasm)
   H2O + Phosphatidylglycerol (didodecanoyl, n-C12:0) -> 2-Acyl-sn-glycero-3-phosphoglycerol (n-C12:0) + Dodecanoate (n-C12:0) + H+  (periplasm)

95. Cardiolipin synthase (periplasmic, n-C16:0)
   2 Phosphatidylglycerol (dihexadecanoyl, n-C16:0) <-> Cardiolipin (tetrahexadecanoyl, n-C16:0) + Glycerol  (periplasm)
   Genes: WP_075220743.1 or WP_075223251.1

96. Cardiolipin hydrolase (periplasm, n-C16:0)
   Cardiolipin (tetrahexadecanoyl, n-C16:0) + H2O -> H+ + 1,2-dihexadecanoyl-sn-glycerol 3-phosphate + Phosphatidylglycerol (dihexadecanoyl, n-C16:0)  (periplasm)

97. Phospholipase A2 (phosphatidate, n-C16:0) (periplasm), EC 3.1.1.4
   H2O + 1,2-dihexadecanoyl-sn-glycerol 3-phosphate -> 1-hexadecanoyl-sn-glycerol 3-phosphate + H+ + Hexadecanoate (n-C16:0)  (periplasm)

98. Lysophospholipase L1 (2-acylglycerophosphotidate, n-C16:0) (periplasm), EC 3.1.1.5
   1-hexadecanoyl-sn-glycerol 3-phosphate + H2O -> Glycerol 3-phosphate + H+ + Hexadecanoate (n-C16:0)  (periplasm)
   Genes: WP_075220652.1

99. Phospholipase A1 (phosphatidylglycerol, n-C16:0) (periplasm)
   H2O + Phosphatidylglycerol (dihexadecanoyl, n-C16:0) -> 2-Acyl-sn-glycero-3-phosphoglycerol (n-C16:0) + H+ + Hexadecanoate (n-C16:0)  (periplasm)

100. Cardiolipin synthase (periplasmic, n-C16:1)
   2 Phosphatidylglycerol (dihexadec-9-enoyl, n-C16:1) <-> Cardiolipin (tetrahexadec-9-enoyl, n-C16:1) + Glycerol  (periplasm)
   Genes: WP_075220743.1 or WP_075223251.1

101. Cardiolipin hydrolase (periplasm, n-C16:1)
   Cardiolipin (tetrahexadec-9-enoyl, n-C16:1) + H2O -> H+ + 1,2-dihexadec-9-enoyl-sn-glycerol 3-phosphate + Phosphatidylglycerol (dihexadec-9-enoyl, n-C16:1)  (periplasm)

102. Phospholipase A2 (phosphatidate, n-C16:1) (periplasm)
   H2O + 1,2-dihexadec-9-enoyl-sn-glycerol 3-phosphate -> 1-hexadec-9-enoyl-sn-glycerol 3-phosphate + H+ + Hexadecenoate (n-C16:1)  (periplasm)

103. Lysophospholipase L1 (2-acylglycerophosphotidate, n-C16:1) (periplasm)
   1-hexadec-9-enoyl-sn-glycerol 3-phosphate + H2O -> Glycerol 3-phosphate + H+ + Hexadecenoate (n-C16:1)  (periplasm)
   Genes: WP_075220652.1

104. Phospholipase A1 (phosphatidylglycerol, n-C16:1) (periplasm)
   H2O + Phosphatidylglycerol (dihexadec-9-enoyl, n-C16:1) -> 2-Acyl-sn-glycero-3-phosphoglycerol (n-C16:1) + H+ + Hexadecenoate (n-C16:1)  (periplasm)

105. Cardiolipin synthase (periplasmic, n-C18:0)
   2 Phosphatidylglycerol (dioctadecanoyl, n-C18:0) <-> Cardiolipin (tetraoctadecanoyl, n-C18:0) + Glycerol  (periplasm)
   Genes: WP_075220743.1 or WP_075223251.1

106. Cardiolipin hydrolase (periplasm, n-C18:0)
   Cardiolipin (tetraoctadecanoyl, n-C18:0) + H2O -> H+ + 1,2-dioctadecanoyl-sn-glycerol 3-phosphate + Phosphatidylglycerol (dioctadecanoyl, n-C18:0)  (periplasm)

107. Phospholipase A2 (phosphatidate, n-C18:0) (periplasm), EC 3.1.1.4
   H2O + 1,2-dioctadecanoyl-sn-glycerol 3-phosphate -> 1-octadecanoyl-sn-glycerol 3-phosphate + H+ + Octadecanoate (n-C18:0)  (periplasm)

108. Lysophospholipase L1 (2-acylglycerophosphotidate, n-C18:0) (periplasm), EC 3.1.1.5
   1-octadecanoyl-sn-glycerol 3-phosphate + H2O -> Glycerol 3-phosphate + H+ + Octadecanoate (n-C18:0)  (periplasm)
   Genes: WP_075220652.1

109. Phospholipase A1 (phosphatidylglycerol, n-C18:0) (periplasm)
   H2O + Phosphatidylglycerol (dioctadecanoyl, n-C18:0) -> 2-Acyl-sn-glycero-3-phosphoglycerol (n-C18:0) + H+ + Octadecanoate (n-C18:0)  (periplasm)

110. Cardiolipin synthase (periplasmic, n-C18:1)
   2 Phosphatidylglycerol (dioctadec-11-enoyl, n-C18:1) <-> Cardiolipin (tetraoctadec-11-enoyl, n-C18:1) + Glycerol  (periplasm)
   Genes: WP_075220743.1 or WP_075223251.1

111. Cardiolipin hydrolase (periplasm, n-C18:1)
   Cardiolipin (tetraoctadec-11-enoyl, n-C18:1) + H2O -> H+ + 1,2-dioctadec-11-enoyl-sn-glycerol 3-phosphate + Phosphatidylglycerol (dioctadec-11-enoyl, n-C18:1)  (periplasm)

112. Phospholipase A2 (phosphatidate, n-C18:1) (periplasm)
   H2O + 1,2-dioctadec-11-enoyl-sn-glycerol 3-phosphate -> 1-octadec-11-enoyl-sn-glycerol 3-phosphate + H+ + Octadecenoate (n-C18:1)  (periplasm)

113. Lysophospholipase L1 (2-acylglycerophosphotidate, n-C18:1) (periplasm)
   1-octadec-11-enoyl-sn-glycerol 3-phosphate + H2O -> Glycerol 3-phosphate + H+ + Octadecenoate (n-C18:1)  (periplasm)
   Genes: WP_075220652.1

114. Phospholipase A1 (phosphatidylglycerol, n-C18:1) (periplasm)
   H2O + Phosphatidylglycerol (dioctadec-11-enoyl, n-C18:1) -> 2-Acyl-sn-glycero-3-phosphoglycerol (n-C18:1) + H+ + Octadecenoate (n-C18:1)  (periplasm)

115. Phosphatidylglycerol phosphate phosphatase (periplasm, n-C14:0)
   H2O + Phosphatidylglycerophosphate (ditetradecanoyl, n-C14:0) -> Phosphatidylglycerol (ditetradecanoyl, n-C14:0) + Phosphate  (periplasm)

116. Phospholipase A1 (phosphatidylglycerol, n-C14:0) (periplasm)
   H2O + Phosphatidylglycerol (ditetradecanoyl, n-C14:0) -> 2-Acyl-sn-glycero-3-phosphoglycerol (n-C14:0) + H+ + Tetradecanoate (n-C14:0)  (periplasm)

117. Phospholipase A2 (phosphatidylglycerol, n-C14:0) (periplasm)
   H2O + Phosphatidylglycerol (ditetradecanoyl, n-C14:0) -> 1-Acyl-sn-glycero-3-phosphoglycerol (n-C14:0) + H+ + Tetradecanoate (n-C14:0)  (periplasm)

118. Lysophospholipase L1 (2-acylglycerophosphoglycerol, n-C14:0) (periplasm)
   1-Acyl-sn-glycero-3-phosphoglycerol (n-C14:0) + H2O -> Glycerophosphoglycerol + H+ + Tetradecanoate (n-C14:0)  (periplasm)
   Genes: WP_075220652.1

119. Glycerophosphodiester phosphodiesterase (Glycerophosphoglycerol), EC 3.1.4.46
   Glycerophosphoglycerol + H2O -> Glycerol + Glycerol 3-phosphate + H+  (periplasm)
   Genes: WP_075219333.1

120. Phosphatidylglycerol phosphate phosphatase (periplasm, n-C14:1)
   H2O + Phosphatidylglycerophosphate (ditetradec-7-enoyl, n-C14:1) -> Phosphatidylglycerol (ditetradec-7-enoyl, n-C14:1) + Phosphate  (periplasm)

121. Phospholipase A1 (phosphatidylglycerol, n-C14:1) (periplasm)
   H2O + Phosphatidylglycerol (ditetradec-7-enoyl, n-C14:1) -> 2-Acyl-sn-glycero-3-phosphoglycerol (n-C14:1) + H+ + Tetradecenoate (n-C14:1)  (periplasm)

122. Phosphatidylglycerol phosphate phosphatase (periplasm, n-C16:0), EC 3.1.3.27
   H2O + Phosphatidylglycerophosphate (dihexadecanoyl, n-C16:0) -> Phosphatidylglycerol (dihexadecanoyl, n-C16:0) + Phosphate  (periplasm)

123. Phosphatidylglycerol phosphate phosphatase (periplasm, n-C16:1), EC 3.1.3.27
   H2O + Phosphatidylglycerophosphate (dihexadec-9-enoyl, n-C16:1) -> Phosphatidylglycerol (dihexadec-9-enoyl, n-C16:1) + Phosphate  (periplasm)

124. Phosphatidylglycerol phosphate phosphatase (periplasm, n-C18:0), EC 3.1.3.27
   H2O + Phosphatidylglycerophosphate (dioctadecanoyl, n-C18:0) -> Phosphatidylglycerol (dioctadecanoyl, n-C18:0) + Phosphate  (periplasm)

125. Phosphatidylglycerol phosphate phosphatase (periplasm, n-C18:1), EC 3.1.3.27
   H2O + Phosphatidylglycerophosphate (dioctadec-11-enoyl, n-C18:1) -> Phosphatidylglycerol (dioctadec-11-enoyl, n-C18:1) + Phosphate  (periplasm)

126. Phospholipase A1 (phosphatidylethanolamine, n-C12:0) (periplasm)
   H2O + Phosphatidylethanolamine (didodecanoyl, n-C12:0) -> 2-Acyl-sn-glycero-3-phosphoethanolamine (n-C12:0) + Dodecanoate (n-C12:0) + H+  (periplasm)

127. Phospholipase A1 (phosphatidylethanolamine, n-C14:0) (periplasm)
   H2O + Phosphatidylethanolamine (ditetradecanoyl, n-C14:0) -> 2-Acyl-sn-glycero-3-phosphoethanolamine (n-C14:0) + H+ + Tetradecanoate (n-C14:0)  (periplasm)

128. Phospholipase A1 (phosphatidylethanolamine, n-C14:1) (periplasm)
   H2O + Phosphatidylethanolamine (ditetradec-7-enoyl, n-C14:1) -> 2-Acyl-sn-glycero-3-phosphoethanolamine (n-C14:1) + H+ + Tetradecenoate (n-C14:1)  (periplasm)

129. Phospholipase A1 (phosphatidylethanolamine, n-C16:0) (periplasm), EC 3.1.1.32
   H2O + Phosphatidylethanolamine (dihexadecanoyl, n-C16:0) -> 2-Acyl-sn-glycero-3-phosphoethanolamine (n-C16:0) + H+ + Hexadecanoate (n-C16:0)  (periplasm)

130. Phospholipase A1 (phosphatidylethanolamine, n-C16:1) (periplasm)
   H2O + Phosphatidylethanolamine (dihexadec-9enoyl, n-C16:1) -> 2-Acyl-sn-glycero-3-phosphoethanolamine (n-C16:1) + H+ + Hexadecenoate (n-C16:1)  (periplasm)

131. Phospholipase A1 (phosphatidylethanolamine, n-C18:0) (periplasm), EC 3.1.1.32
   H2O + Phosphatidylethanolamine (dioctadecanoyl, n-C18:0) -> 2-Acyl-sn-glycero-3-phosphoethanolamine (n-C18:0) + H+ + Octadecanoate (n-C18:0)  (periplasm)

132. Phospholipase A1 (phosphatidylethanolamine, n-C18:1) (periplasm)
   H2O + Phosphatidylethanolamine (dioctadec-11-enoyl, n-C18:1) -> 2-Acyl-sn-glycero-3-phosphoethanolamine (n-C18:1) + H+ + Octadecenoate (n-C18:1)  (periplasm)

133. Phospholipase A2 (phosphatidate, n-C14:0) (periplasm), EC 3.1.1.4
   H2O + 1,2-ditetradecanoyl-sn-glycerol 3-phosphate -> 1-tetradecanoyl-sn-glycerol 3-phosphate + H+ + Tetradecanoate (n-C14:0)  (periplasm)

134. Lysophospholipase L1 (2-acylglycerophosphotidate, n-C14:0) (periplasm), EC 3.1.1.5
   1-tetradecanoyl-sn-glycerol 3-phosphate + H2O -> Glycerol 3-phosphate + H+ + Tetradecanoate (n-C14:0)  (periplasm)
   Genes: WP_075220652.1

135. Phospholipase A2 (phosphatidate, n-C14:1) (periplasm), EC 3.1.1.4
   H2O + 1,2-ditetradec-7-enoyl-sn-glycerol 3-phosphate -> 1-tetradec-7-enoyl-sn-glycerol 3-phosphate + H+ + Tetradecenoate (n-C14:1)  (periplasm)

136. Lysophospholipase L1 (2-acylglycerophosphotidate, n-C14:1) (periplasm), EC 3.1.1.5
   1-tetradec-7-enoyl-sn-glycerol 3-phosphate + H2O -> Glycerol 3-phosphate + H+ + Tetradecenoate (n-C14:1)  (periplasm)
   Genes: WP_075220652.1

137. Sulfite reductase
   5 H+ + 3 NADH + Sulfite -> 3 H2O + Hydrogen sulfide + 3 NAD+  (cytosol)

Subsystem: Glycerophospholipid metabolism